A KEGG organism pathway
Organism: Agrilactobacillus fermenti (Prokaryotes > Bacteria > Bacilli > Agrilactobacillus)
Projected from a reference pathway through KEGG orthologs, so not all of it need apply to this organism.
Only part of this genome's gene assignments is listed here.

Genes
  pfkA (ACNAN0_07220): 6-phosphofructokinase [K00850; EC 2.7.1.11]
  eno (ACNAN0_04015): phosphopyruvate hydratase [K01689; EC 4.2.1.11]
  dnaK (ACNAN0_06350): molecular chaperone DnaK [K04043]
  groL (ACNAN0_08895): chaperonin GroEL [K04077; EC 5.6.1.7]
  rnr (ACNAN0_04060): ribonuclease R [K12573; EC 3.1.13.1]
  rny (ACNAN0_03510): ribonucrease Y [K18682; EC 3.1.-.-]

Name of this pathway: RNA degradation - Agrilactobacillus fermenti
KEGG pathway afk03018
Class: Genetic Information Processing > Folding, sorting and degradation

The correct processing, quality control and turnover of cellular RNA molecules are critical to many aspects in the expression of genetic information. In eukaryotes, two major pathways of mRNA decay exist and both pathways are initiated by poly(A) shortening of the mRNA. In the 5' to 3' pathway, this is followed by decapping which then permits the 5' to 3' exonucleolytic degradation of transcripts. In the 3' to 5' pathway, the exosome, a large multisubunit complex, plays a key role. The exosome exists in archaeal cells, too. In bacteria, endoribonuclease E, a key enzyme involved in RNA decay and processing, organizes a protein complex called degradosome. RNase E or R interacts with the phosphate-dependent exoribonuclease polynucleotide phosphorylase, DEAD-box helicases, and additional factors in the RNA-degrading complex.
